Organism: Acer truncatum
Source: MapMan bin assignment (PLAZA 5.0)

Genes assigned to this bin (4):
Atru.chr12.648 Atru.chr12.675 Atru.chr8.2563 Atru.chr9.1569

MapMan bin: Protein translocation > mitochondrion > inner mitochondrion membrane TIM translocation system > component Pam18
Identifier: 23.2.3.2
Parent bin: Protein translocation > mitochondrion > inner mitochondrion membrane TIM translocation system
